MapMan bin: Cytoskeleton organisation > microfilament network > actin polymerisation > Arp2/3 actin polymerization initiation complex > component ArpC4
Species: Lolium perenne
Database: MapMan bin assignment (PLAZA 5.0)
Identifier: 20.2.2.1.6
Parent bin: Cytoskeleton organisation > microfilament network > actin polymerisation > Arp2/3 actin polymerization initiation complex

Genes assigned to this bin (1):
- V3.Lp_chr4_0G936
